Organism: Utricularia gibba
Source: MapMan bin assignment (PLAZA 5.0)

Iron (3):
unitig_0.g1833, unitig_22.g6934, unitig_46.g18756

Manganese (2):
unitig_736.g22963, unitig_90.g27576

Copper/zinc (2):
unitig_748.g8366 unitig_32.g10787

Copper chaperone (2):
unitig_22.g5478, unitig_744.g24326

MapMan bin: Redox homeostasis > enzymatic reactive oxygen scavenging > superoxide dismutase activities
Identifier: 10.2.1
Parent bin: Redox homeostasis > enzymatic reactive oxygen scavenging
Child terms with annotated genes: Redox homeostasis > enzymatic reactive oxygen scavenging > superoxide dismutase activities > iron superoxide dismutase (FSD) (3); Redox homeostasis > enzymatic reactive oxygen scavenging > superoxide dismutase activities > manganese superoxide dismutase (MSD) (2); Redox homeostasis > enzymatic reactive oxygen scavenging > superoxide dismutase activities > copper/zinc superoxide dismutase (CSD) (2); Redox homeostasis > enzymatic reactive oxygen scavenging > superoxide dismutase activities > copper chaperone (CCS) (2)
